2725493.3 (emmamglass/ProbioticsAndWomensHealth): Riboflavin metabolism
Organism: Brevundimonas huaxiensis
10 reactions and 11 genes.
The model file names no subsystems; reactions are grouped by the subsystem or pathway that their identifiers have in BiGG, VMH, KEGG or MetaCyc, so a group may be only a fragment of its pathway.
Identifiers like bvc:CEP68_10680 are KEGG genes, often of other species, which seem to stand in for this genome's matching genes.

1. 5-Amino-6-(5-Phosphoribitylamino)Uracil:Nadp+ 1'-Oxidoreductase, EC 1.1.1.193
   5-Amino-6--5-phosphoribitylaminouracil + NADP <-> NADPH + H+ + 5-Amino-6--5-phosphoribosylaminouracil  (cytosol)
   Genes: bvc:CEP68_10680 or brev:E7T10_09495

2. GTP 7,8-8,9-dihydrolase (diphosphate-forming), EC 3.5.4.25
   3 H2O + GTP -> Formate + PPi + 3 H+ + 2,5-Diamino-6-(5'-phosphoribosylamino)-4-pyrimidineone  (cytosol)
   Genes: arn:CGK93_10245 or brev:E7T10_09505

3. 2,5-Diamino-6-hydroxy-4-(5-phosphoribosylamino)-pyrimidine 2-aminohydrolase, EC 3.5.4.26
   2,5-Diamino-6-(5'-phosphoribosylamino)-4-pyrimidineone + H2O + H+ -> 5-Amino-6--5-phosphoribosylaminouracil + NH3  (cytosol)
   Genes: bvc:CEP68_10680 or brev:E7T10_09495

4. 5-amino-6-(5-phosphoribitylamino)uracil phosphatase, EC 3.1.3.-, 3.1.3.104
   H2O + 5-Amino-6--5-phosphoribitylaminouracil -> 4--1-D-Ribitylamino-5-aminouracil + Phosphate  (cytosol)
   Genes: paur:FGL86_05070 or erm:EYR00_04730

5. 5-amino-6-(D-ribitylamino)uracil butanedionetransferase, EC 2.5.1.78
   3-4-dihydroxy-2-butanone4-phosphate + 4--1-D-Ribitylamino-5-aminouracil -> 6-7-Dimethyl-8--1-D-ribityllumazine + 2 H2O + Phosphate + H+  (cytosol)
   Genes: brg:A4249_06020

6. 6,7-Dimethyl-8-(1-D-ribityl)lumazine:6,7-dimethyl-8-(1-D-ribityl), EC 2.5.1.9
   H+ + 2 6-7-Dimethyl-8--1-D-ribityllumazine -> Riboflavin + 4--1-D-Ribitylamino-5-aminouracil  (cytosol)
   Genes: brev:E7T10_09500

7. ATP:riboflavin 5'-phosphotransferase, EC 2.7.1.26
   Riboflavin + ATP <-> FMN + ADP  (cytosol)
   Genes: sbr:SY1_23010 or brg:A4249_02215

8. ATP:FMN adenylyltransferase, EC 2.7.7.2
   ATP + FMN -> PPi + FAD  (cytosol)
   Genes: sbr:SY1_23010 or brg:A4249_02215

9. Fmn Hydrolase, EC 3.1.3.-, 3.1.3.102, 3.1.3.2
   H2O + FMN -> Phosphate + H+ + Riboflavin  (cytosol)
   Genes: paur:FGL86_05070 or erm:EYR00_04730 or brev:E7T10_02685

10. 3,4-Dihydroxy-2-butanone 4-phosphate synthase, EC 4.1.99.12
   D-Ribulose5-phosphate -> Formate + H+ + 3-4-dihydroxy-2-butanone4-phosphate  (cytosol)
   Genes: brev:E7T10_09505

Genes: sbr:SY1_23010, brg:A4249_02215, bvc:CEP68_10680, brev:E7T10_09495, arn:CGK93_10245, brev:E7T10_09505, paur:FGL86_05070, erm:EYR00_04730, brev:E7T10_02685, brg:A4249_06020, brev:E7T10_09500